A KEGG organism pathway
Organism: Cutibacterium equinum (Prokaryotes > Bacteria > Actinomycetota > Cutibacterium)
Derived from the reference map by orthology, which does not show that the pathway is active here.

## Reactions
- Succinate semialdehyde => Succinate. Succinate semialdehyde + NAD+ + H2O <=> Succinate + NADH + H+ (R00713, EC 1.2.1.16). Catalysed by succinate-semialdehyde dehydrogenase / glutarate-semialdehyde dehydrogenase: O6R08_00240.
- Succinate semialdehyde => Succinate. Succinate semialdehyde + NADP+ + H2O <=> Succinate + NADPH + H+ (R00714, EC 1.2.1.16, 1.2.1.79). Catalysed by succinate-semialdehyde dehydrogenase / glutarate-semialdehyde dehydrogenase: O6R08_00240.
- Succinate <=> Fumarate. Quinone + Succinate <=> Hydroquinone + Fumarate (R02164, EC 1.3.5.1). Catalysed by succinate dehydrogenase flavoprotein subunit: O6R08_04235, O6R08_06540; succinate dehydrogenase iron-sulfur subunit: O6R08_04240, O6R08_06535; succinate dehydrogenase cytochrome b subunit: O6R08_04230, O6R08_06545.
- Pyruvate => Acetyl-CoA. 2 Reduced ferredoxin + Acetyl-CoA + CO2 + 2 H+ <=> 2 Oxidized ferredoxin + Pyruvate + CoA (R01196, EC 1.2.7.1, 1.2.7.11). Catalysed by 2-oxoglutarate/2-oxoacid ferredoxin oxidoreductase subunit alpha: O6R08_08725; 2-oxoglutarate/2-oxoacid ferredoxin oxidoreductase subunit beta: O6R08_08730; pyruvate-ferredoxin/flavodoxin oxidoreductase: nifJ (O6R08_00555).
- Succinyl-CoA <=> Succinate. Succinyl-CoA + Acetate <=> Acetyl-CoA + Succinate (R10343, EC 2.8.3.18). Catalysed by succinyl-CoA:acetate CoA-transferase: O6R08_09405.

## Compounds on the reference map, across all species
Pyruvate; Acetyl-CoA; L-Glutamate; 2-Oxoglutarate; Succinate; Succinyl-CoA; Fumarate; Methanol; Butanoyl-CoA; Acetoacetate; Acetone; Succinate semialdehyde; Butanoic acid; Acetoacetyl-CoA; 4-Aminobutanoate; (S)-3-Hydroxy-3-methylglutaryl-CoA; (R)-Malate; Diacetyl; (R)-Acetoin; Crotonoyl-CoA; 4-Hydroxybutanoic acid; (R)-3-Hydroxybutanoate; (S)-3-Hydroxybutanoyl-CoA; Maleic acid; Butanal; (S)-Acetoin; Propan-2-ol; Vinylacetyl-CoA; Glutaconyl-1-CoA; Butanoylphosphate; 2-Hydroxyglutarate; (R,R)-Butane-2,3-diol; (S,S)-Butane-2,3-diol; 2-Hydroxyglutaryl-CoA; (R)-3-Hydroxybutanoyl-CoA; (R)-3-((R)-3-Hydroxybutanoyloxy)butanoate; (S)-2-Acetolactate; 1-Butanol; Poly-beta-hydroxybutyrate; 3-Butynoate; 3-Butyn-1-al; 3-Butyn-1-ol; 4-Hydroxybutyryl-CoA; Methyl acetate; meso-2,3-Butanediol; Propane; Butane

This pathway is Butanoate metabolism - Cutibacterium equinum.
KEGG pathway cequ00650
Class: Metabolism > Carbohydrate metabolism

## Related pathways
- Glycolysis / Gluconeogenesis; Citrate cycle (TCA cycle); Alanine, aspartate and glutamate metabolism; Arginine and proline metabolism; Pyruvate metabolism; Vitamin B6 metabolism
